1-deoxy-D-xylulose 5-phosphate biosynthesis in Motilibacter rhizosphaerae

Class: Metabolic intermediate biosynthesis. Proteins placed by automatic annotation (unreviewed entries).

Sub-pathway: 1-deoxy-D-xylulose 5-phosphate from D-glyceraldehyde 3-phosphate and pyruvate
Step 1 of 1: 1-deoxy-D-xylulose-5-phosphate synthase (EC 2.2.1.7). Genes: dxs (EV189_1288, A0A4Q7NR61)
  D-glyceraldehyde 3-phosphate + pyruvate + H(+) = 1-deoxy-D-xylulose 5-phosphate + CO2 [RHEA:12605]
